Target: CD4
Organism: Homo sapiens
Evidence: text mining, prediction, high-throughput screens or automatic expansion of pathway diagrams; not curated as such by hand
Identifier: P01730
Protein name: T-cell surface glycoprotein CD4

Text-mined or predicted regulation:
1. PRKCQ (Protein kinase C theta type) acts on CD4 [REACH; PMID 19050241]
2. NFKB1 complex represses transcription of CD4 [ExTRI, GEREDB; PMID 11357893, 14609739, 16219537, 19060899, 20506525, 22427656, 22851172, 8577772]
3. NFKB1+NFKB2 complex represses transcription of CD4 [ExTRI, GEREDB; PMID 11357893, 14609739, 16219537, 19060899, 20506525, 22427656, 22851172, 8577772]
4. NFKB1+REL complex represses transcription of CD4 [ExTRI, GEREDB; PMID 11357893, 14609739, 16219537, 19060899, 20506525, 22427656, 22851172, 8577772]
5. NFKB1+RELA complex represses transcription of CD4 [ExTRI, GEREDB; PMID 11357893, 14609739, 16219537, 19060899, 20506525, 22427656, 22851172, 8577772]
6. NFKB1+RELB complex represses transcription of CD4 [ExTRI, GEREDB; PMID 11357893, 14609739, 16219537, 19060899, 20506525, 22427656, 22851172, 8577772]
7. NFKB2 complex represses transcription of CD4 [ExTRI, GEREDB; PMID 11357893, 14609739, 16219537, 19060899, 20506525, 22427656, 22851172, 8577772]
8. NFKB2+REL complex represses transcription of CD4 [ExTRI, GEREDB; PMID 11357893, 14609739, 16219537, 19060899, 20506525, 22427656, 22851172, 8577772]
9. NFKB2+RELA complex represses transcription of CD4 [ExTRI, GEREDB; PMID 11357893, 14609739, 16219537, 19060899, 20506525, 22427656, 22851172, 8577772]
10. NFKB2+RELB complex represses transcription of CD4 [ExTRI, GEREDB; PMID 11357893, 14609739, 16219537, 19060899, 20506525, 22427656, 22851172, 8577772]
11. REL complex represses transcription of CD4 [ExTRI, GEREDB; PMID 11357893, 14609739, 16219537, 19060899, 20506525, 22427656, 22851172, 8577772]
12. RELA complex represses transcription of CD4 [ExTRI, GEREDB; PMID 11357893, 14609739, 16219537, 19060899, 20506525, 22427656, 22851172, 8577772]
13. RELA+RELB complex represses transcription of CD4 [ExTRI, GEREDB; PMID 11357893, 14609739, 16219537, 19060899, 20506525, 22427656, 22851172, 8577772]
14. RELB complex represses transcription of CD4 [ExTRI, GEREDB; PMID 11357893, 14609739, 16219537, 19060899, 20506525, 22427656, 22851172, 8577772]
15. REL+RELA complex represses transcription of CD4 [ExTRI, GEREDB; PMID 11357893, 14609739, 16219537, 19060899, 20506525, 22427656, 22851172, 8577772]
16. REL+RELB complex represses transcription of CD4 [ExTRI, GEREDB; PMID 11357893, 14609739, 16219537, 19060899, 20506525, 22427656, 22851172, 8577772]
17. NFATC2 (Nuclear factor of activated T-cells, cytoplasmic 2) induces transcription of CD4 [ExTRI, GEREDB; PMID 10692237, 10799559, 16219537, 16880206, 17463169, 21799768, 9916709]
18. STAT4 (Signal transducer and activator of transcription 4) induces transcription of CD4 [ExTRI, GEREDB; PMID 15087447, 15637551, 15778369, 17306571, 17339437, 18606704, 19324016]
19. MAF (Transcription factor Maf) induces transcription of CD4 [ExTRI, GEREDB; PMID 15495158, 19414776, 21244576, 22875803]
20. PRDM1 (PR domain zinc finger protein 1) represses transcription of CD4 [ExTRI, GEREDB; PMID 18370921, 23129528, 23349024]
21. DNMT1 (DNA (cytosine-5)-methyltransferase 1) induces transcription of CD4 [ExTRI; PMID 18586981, 20223637]
22. MYC (Myc proto-oncogene protein) induces transcription of CD4 [ExTRI, GEREDB; PMID 11266125, 1321339]
23. STAT6 (Signal transducer and activator of transcription 6) induces transcription of CD4 [GEREDB; PMID 15637551, 16806176]
24. DNMT3B (DNA (cytosine-5)-methyltransferase 3B) induces transcription of CD4 [ExTRI; PMID 21864931]
25. EZH2 (Histone-lysine N-methyltransferase EZH2) induces transcription of CD4 [ExTRI; PMID 24760151]
26. KAT5 (Histone acetyltransferase KAT5) induces transcription of CD4 [ExTRI; PMID 23609452]
27. KAT7 (Histone acetyltransferase KAT7) induces transcription of CD4 [ExTRI; PMID 15189737]
28. LYL1 (Protein lyl-1) represses transcription of CD4 [ExTRI, GEREDB; PMID 17486074]
29. MBD2 (Methyl-CpG-binding domain protein 2) induces transcription of CD4 [ExTRI; PMID 21550117]
30. NFKB1 (Nuclear factor NF-kappa-B p105 subunit) represses transcription of CD4 [GEREDB; PMID 19060899]
31. STAT5B (Signal transducer and activator of transcription 5B) induces transcription of CD4 [GEREDB; PMID 16920911]
32. TAL1 (T-cell acute lymphocytic leukemia protein 1) represses transcription of CD4 [GEREDB; PMID 12816868]
33. YY1 (Transcriptional repressor protein YY1) represses transcription of CD4 [ENCODE-distal, GEREDB; PMID 18054450]
34. Transcription factors without a cited paper, each regulates transcription of CD4: CTCF, EP300, FOSL2, GATA2, JUN, MAX, SMARCB1, SMARCC1 [ENCODE-distal]; E2F1, HNF4A, ZNF263 [PAZAR, DoRothEA confidence D]; EGR1 [ENCODE-distal, PAZAR, DoRothEA confidence D]; SPI1 [ARACNe-GTEx, PAZAR, DoRothEA confidence D]
35. Phosphorylation at Ser433 by CD4 [REACH; PMID 27082754]; PRKCQ [REACH; PMID 19050241]